Organism: Helicobacter pullorum MIT 98-5489. Proteins placed by automatic annotation (unreviewed entries).

Sub-pathway: AMP from IMP
Step 1 of 2: adenylosuccinate synthase (EC 6.3.4.4). Genes: purA (HPMG_00872, C5EYR7)
  IMP + L-aspartate + GTP = N(6)-(1,2-dicarboxyethyl)-AMP + GDP + phosphate + 2 H(+) [RHEA:15753]
Step 2 of 2: adenylosuccinate lyase (EC 4.3.2.2). Genes: purB (HPMG_01297, C5F0T6)
  (2S)-2-[5-amino-1-(5-phospho-beta-D-ribosyl)imidazole-4-carboxamido]succinate = 5-amino-1-(5-phospho-beta-D-ribosyl)imidazole-4-carboxamide + fumarate [RHEA:23920]
  N(6)-(1,2-dicarboxyethyl)-AMP = fumarate + AMP [RHEA:16853]

Pathway: AMP biosynthesis via de novo pathway (purine metabolism) in Helicobacter pullorum MIT 98-5489.
